# Purine metabolism - Peptoniphilus genitalis
KEGG pathway pgk00230
Organism: Peptoniphilus genitalis (Prokaryotes > Bacteria > other Bacillota > Peptoniphilus)
Genes are placed on KEGG's reference pathway by orthology. The organism may not use every step.
Only part of this genome's gene assignments is listed here.
Class: Metabolism > Nucleotide metabolism

## De novo purine biosynthesis, PRPP + glutamine => IMP (module M00048, partly present)
Step 1: 5-Phospho-alpha-D-ribose 1-diphosphate + L-Glutamine => 5-Phosphoribosylamine. 5-Phosphoribosylamine + Diphosphate + L-Glutamate <=> L-Glutamine + 5-Phospho-alpha-D-ribose 1-diphosphate + H2O (R01072, EC 2.4.2.14). Catalysed by amidophosphoribosyltransferase: purF (M9426_04920).
Step 2: 5-Phosphoribosylamine => 5'-Phosphoribosylglycinamide. ATP + 5-Phosphoribosylamine + Glycine <=> ADP + Orthophosphate + 5'-Phosphoribosylglycinamide (R04144, EC 6.3.4.13). Catalysed by phosphoribosylamine---glycine ligase: purD (M9426_07780).
Step 3: 5'-Phosphoribosylglycinamide => 5'-Phosphoribosyl-N-formylglycinamide. 10-Formyltetrahydrofolate + 5'-Phosphoribosylglycinamide <=> Tetrahydrofolate + 5'-Phosphoribosyl-N-formylglycinamide (R04325, EC 2.1.2.2). Catalysed by phosphoribosylglycinamide formyltransferase 1: purN (M9426_07770).
Step 4: 5'-Phosphoribosyl-N-formylglycinamide => 2-(Formamido)-N1-(5'-phosphoribosyl)acetamidine. ATP + 5'-Phosphoribosyl-N-formylglycinamide + L-Glutamine + H2O <=> ADP + Orthophosphate + 2-(Formamido)-N1-(5'-phosphoribosyl)acetamidine + L-Glutamate (R04463, EC 6.3.5.3). Catalysed by phosphoribosylformylglycinamidine synthase: M9426_04925.
Step 5: 2-(Formamido)-N1-(5'-phosphoribosyl)acetamidine => Aminoimidazole ribotide. ATP + 2-(Formamido)-N1-(5'-phosphoribosyl)acetamidine <=> ADP + Orthophosphate + Aminoimidazole ribotide (R04208, EC 6.3.3.1). Catalysed by phosphoribosylformylglycinamidine cyclo-ligase: purM (M9426_07765).
Step 6: Aminoimidazole ribotide => 5-Carboxyamino-1-(5-phospho-D-ribosyl)imidazole. Reaction R07404.
Step 7: 5-Carboxyamino-1-(5-phospho-D-ribosyl)imidazole <=> 1-(5-Phospho-D-ribosyl)-5-amino-4-imidazolecarboxylate (R07405, EC 5.4.99.18). Catalysed by 5-(carboxyamino)imidazole ribonucleotide mutase: purE (M9426_07760).
Step 8: 1-(5-Phospho-D-ribosyl)-5-amino-4-imidazolecarboxylate <=> 1-(5'-Phosphoribosyl)-5-amino-4-(N-succinocarboxamide)-imidazole. Reaction R04591.
Step 9: 1-(5'-Phosphoribosyl)-5-amino-4-(N-succinocarboxamide)-imidazole <=> 1-(5'-Phosphoribosyl)-5-amino-4-imidazolecarboxamide. Reaction R04559.
Step 10: 1-(5'-Phosphoribosyl)-5-amino-4-imidazolecarboxamide => 1-(5'-Phosphoribosyl)-5-formamido-4-imidazolecarboxamide. 10-Formyltetrahydrofolate + 1-(5'-Phosphoribosyl)-5-amino-4-imidazolecarboxamide <=> Tetrahydrofolate + 1-(5'-Phosphoribosyl)-5-formamido-4-imidazolecarboxamide (R04560, EC 2.1.2.3). Catalysed by phosphoribosylaminoimidazolecarboxamide formyltransferase / IMP cyclohydrolase: purH (M9426_07775).
Step 11: 1-(5'-Phosphoribosyl)-5-formamido-4-imidazolecarboxamide <=> IMP. IMP + H2O <=> 1-(5'-Phosphoribosyl)-5-formamido-4-imidazolecarboxamide (R01127, EC 3.5.4.10). Catalysed by phosphoribosylaminoimidazolecarboxamide formyltransferase / IMP cyclohydrolase: purH.

## Adenine ribonucleotide degradation, AMP => Urate (module M00958, partly present)
Step 1: AMP => IMP. Reaction R00181.
Step 2: IMP => Inosine. IMP + H2O <=> Inosine + Orthophosphate (R01126, EC 3.1.3.5). Catalysed by 5'/3'-nucleotidase: surE (M9426_04805).
Step 3: From the substrate of step 1: AMP => Adenosine. AMP + H2O <=> Adenosine + Orthophosphate (R00183, EC 3.1.3.5). Catalysed by 5'/3'-nucleotidase: surE.
Step 4: Adenosine => Inosine. Adenosine + H2O <=> Inosine + Ammonia (R01560, EC 3.5.4.4). Catalysed by purine-nucleoside/S-methyl-5'-thioadenosine phosphorylase / adenosine deaminase: pgeF (M9426_01475).
Step 5: Inosine <=> Hypoxanthine. Inosine + Orthophosphate <=> Hypoxanthine + alpha-D-Ribose 1-phosphate (R01863, EC 2.4.2.1). Catalysed by purine-nucleoside/S-methyl-5'-thioadenosine phosphorylase / adenosine deaminase: pgeF.
Step 6: Hypoxanthine => Xanthine. Reaction R01768 or R01769.
Step 7: Xanthine => Urate. Reaction R02103 or R02107.

## Guanine ribonucleotide biosynthesis, IMP => GDP,GTP (module M00050, partly present)
Step 1: IMP => Xanthosine 5'-phosphate. IMP + NAD+ + H2O <=> Xanthosine 5'-phosphate + NADH + H+ (R01130, EC 1.1.1.205). Catalysed by IMP dehydrogenase: guaB (M9426_01645).
Step 2: Xanthosine 5'-phosphate => GMP. ATP + Xanthosine 5'-phosphate + Ammonia <=> AMP + Diphosphate + GMP (R01230, EC 6.3.5.2). Catalysed by GMP synthase (glutamine-hydrolysing): guaA (M9426_06300). Alternatively: ATP + Xanthosine 5'-phosphate + L-Glutamine + H2O <=> AMP + Diphosphate + GMP + L-Glutamate (R01231, EC 6.3.5.2). Catalysed by GMP synthase (glutamine-hydrolysing): guaA.
Step 3: GMP <=> GDP. Reaction R00332.
Step 4: GDP <=> GTP. Reaction R00330.

## Guanine ribonucleotide degradation, GMP => Urate (module M00959, partly present)
Step 1: GMP => Guanosine. GMP + H2O <=> Guanosine + Orthophosphate (R01227, EC 3.1.3.5). Catalysed by 5'/3'-nucleotidase: surE.
Step 2: Guanosine <=> Guanine. Guanosine + Orthophosphate <=> Guanine + alpha-D-Ribose 1-phosphate (R02147, EC 2.4.2.1). Catalysed by purine-nucleoside/S-methyl-5'-thioadenosine phosphorylase / adenosine deaminase: pgeF.
Step 3: Guanine => Xanthine. Reaction R01676.
Step 4: Xanthine => Urate. Reaction R02103 or R02107.

## Further reactions
  Hypoxanthine => IMP. IMP + Diphosphate <=> Hypoxanthine + 5-Phospho-alpha-D-ribose 1-diphosphate (R01132, EC 2.4.2.8). Catalysed by hypoxanthine phosphoribosyltransferase: hpt (M9426_02275), hpt (M9426_06205).
  dAMP <=> Deoxyadenosine. dAMP + H2O <=> Deoxyadenosine + Orthophosphate (R02088, EC 3.1.3.5). Catalysed by 5'/3'-nucleotidase: surE.
  Adenosine <=> Adenine. Adenosine + Orthophosphate <=> Adenine + alpha-D-Ribose 1-phosphate (R01561, EC 2.4.2.1). Catalysed by purine-nucleoside/S-methyl-5'-thioadenosine phosphorylase / adenosine deaminase: pgeF.
  Xanthine => Xanthosine 5'-phosphate. Xanthosine 5'-phosphate + Diphosphate <=> Xanthine + 5-Phospho-alpha-D-ribose 1-diphosphate (R02142, EC 2.4.2.8). Catalysed by hypoxanthine phosphoribosyltransferase: hpt.
  Xanthosine 5'-phosphate => Xanthosine. Xanthosine 5'-phosphate + H2O <=> Xanthosine + Orthophosphate (R02719, EC 3.1.3.5). Catalysed by 5'/3'-nucleotidase: surE.
  ATP => dATP. ATP + Formate <=> dATP + CO2 + H2O (R11634, EC 1.1.98.6). Catalysed by ribonucleoside-triphosphate reductase (formate): nrdD (M9426_03360).
  Guanine => GMP. GMP + Diphosphate <=> Guanine + 5-Phospho-alpha-D-ribose 1-diphosphate (R01229, EC 2.4.2.8). Catalysed by hypoxanthine phosphoribosyltransferase: hpt.
  dGTP => dGMP. dGTP + H2O <=> dGMP + Diphosphate (R01855, EC 3.6.1.-). Catalysed by XTP/dITP diphosphohydrolase: rdgB (M9426_07885).
  dGMP <=> Deoxyguanosine. dGMP + H2O <=> Deoxyguanosine + Orthophosphate (R01968, EC 3.1.3.5). Catalysed by 5'/3'-nucleotidase: surE.
  GTP => Guanosine 3'-diphosphate 5'-triphosphate. ATP + GTP <=> AMP + Guanosine 3'-diphosphate 5'-triphosphate (R00429, EC 2.7.6.5). Catalysed by GTP diphosphokinase / guanosine-3',5'-bis(diphosphate) 3'-diphosphatase: M9426_08290.
  Guanosine 3',5'-bis(diphosphate) <=> GDP. Guanosine 3',5'-bis(diphosphate) + H2O <=> GDP + Diphosphate (R00336, EC 3.1.7.2). Catalysed by GTP diphosphokinase / guanosine-3',5'-bis(diphosphate) 3'-diphosphatase: M9426_08290.
  GTP => dGTP. GTP + Formate <=> dGTP + CO2 + H2O (R11633, EC 1.1.98.6). Catalysed by ribonucleoside-triphosphate reductase (formate): nrdD.
  ITP => IMP. ITP + H2O <=> IMP + Diphosphate (R00720, EC 3.6.1.66). Catalysed by XTP/dITP diphosphohydrolase: rdgB.
  XTP => Xanthosine 5'-phosphate. XTP + H2O <=> Xanthosine 5'-phosphate + Diphosphate (R02720, EC 3.6.1.66). Catalysed by XTP/dITP diphosphohydrolase: rdgB.
  dITP => 2'-Deoxyinosine 5'-phosphate. dITP + H2O <=> 2'-Deoxyinosine 5'-phosphate + Diphosphate (R03531, EC 3.6.1.66). Catalysed by XTP/dITP diphosphohydrolase: rdgB.
  2',3'-Cyclic AMP => 3'-AMP. 2',3'-Cyclic AMP + H2O <=> 3'-AMP (R03537, EC 3.1.4.16). Catalysed by 2',3'-cyclic-nucleotide 2'-phosphodiesterase / 3'-nucleotidase: M9426_05350.
  3'-AMP => Adenosine. 3'-AMP + H2O <=> Adenosine + Orthophosphate (R01562, EC 3.1.3.6). Catalysed by 2',3'-cyclic-nucleotide 2'-phosphodiesterase / 3'-nucleotidase: M9426_05350; 5'/3'-nucleotidase: surE.
  2',3'-Cyclic GMP => Guanosine 3'-phosphate. 2',3'-Cyclic GMP + H2O <=> Guanosine 3'-phosphate (R05135, EC 3.1.4.16). Catalysed by 2',3'-cyclic-nucleotide 2'-phosphodiesterase / 3'-nucleotidase: M9426_05350.
  Guanosine 3'-phosphate => Guanosine. Guanosine 3'-phosphate + H2O <=> Guanosine + Orthophosphate (R02148, EC 3.1.3.6). Catalysed by 2',3'-cyclic-nucleotide 2'-phosphodiesterase / 3'-nucleotidase: M9426_05350; 5'/3'-nucleotidase: surE.
